GDP-alpha-D-mannose biosynthesis in Vespula vulgaris

Class: Nucleotide-sugar biosynthesis. Proteins placed by automatic annotation (unreviewed entries).

Sub-pathway: alpha-D-mannose 1-phosphate from D-fructose 6-phosphate
Step 1 of 2: mannose-6-phosphate isomerase (EC 5.3.1.8). Genes: HZH66_002847 (A0A834KKH9)
  D-mannose 6-phosphate = D-fructose 6-phosphate [RHEA:12356]
Step 2 of 2: phosphomannomutase (EC 5.4.2.8). Genes: HZH66_011963 (A0A834JBF2)
  alpha-D-mannose 1-phosphate = D-mannose 6-phosphate [RHEA:11140]

Not placed at a step:
Other members. Genes: HZH66_009030 (A0A834N1R6)
